L-arginine degradation via AST pathway in Pseudomonas frederiksbergensis

Class: Amino-acid degradation. Proteins placed by automatic annotation (unreviewed entries).

Sub-pathway: L-glutamate and succinate from L-arginine
Step 2 of 5: N-succinylarginine dihydrolase (EC 3.5.3.23). Genes: astB (BLL42_20460, A0A1J0EPP6), astB (BK666_25235, A0A423JU65)
  N(2)-succinyl-L-arginine + 2 H2O + 2 H(+) = N(2)-succinyl-L-ornithine + 2 NH4(+) + CO2 [RHEA:19533]
Step 4 of 5: succinylglutamate-semialdehyde dehydrogenase (EC 1.2.1.71). Genes: astD (BLL42_20455, A0A1J0EPC9), astD (BK666_25230, A0A423JU51)
  N-succinyl-L-glutamate 5-semialdehyde + NAD(+) + H2O = N-succinyl-L-glutamate + NADH + 2 H(+) [RHEA:10812]
Step 5 of 5: succinylglutamate desuccinylase (EC 3.5.1.96). Genes: astE (BLL42_20470, A0A1J0EQA4), astE (BK666_25245, A0A423JUD6)
  N-succinyl-L-glutamate + H2O = L-glutamate + succinate [RHEA:15169]
